# Vesicle trafficking > retrograde trafficking > vesicle tethering > DSL1 tethering complex > component MIP1

Organism: Chenopodium quinoa
Source: MapMan bin assignment (MapMan store resource 546)

Genes assigned to this bin (2):
- aur62015114-ra
- aur62017577-ra

Identifier: 22.2.3.2.2
Parent bin: Vesicle trafficking > retrograde trafficking > vesicle tethering > DSL1 tethering complex
